Cholesterol biosynthesis in Helopsaltes ochotensis

Class: Steroid biosynthesis. Proteins placed by automatic annotation (unreviewed entries).

Member: Delta(14)-sterol reductase (EC 1.3.1.70). Genes: Lbr (LOCOCH_R02010, A0A7L1RN62)
  4,4-dimethyl-5alpha-cholesta-8,24-dien-3beta-ol + NADP(+) = 4,4-dimethyl-5alpha-cholesta-8,14,24-trien-3beta-ol + NADPH + H(+) [RHEA:18561]
  4,4-dimethyl-8,14-cholestadien-3beta-ol + NADPH + H(+) = 4,4-dimethyl-5alpha-cholest-8-en-3beta-ol + NADP(+) [RHEA:46812]
  5alpha-cholest-8,14-dien-3beta-ol + NADPH + H(+) = 5alpha-cholest-8-en-3beta-ol + NADP(+) [RHEA:46456]
Member: diphosphomevalonate decarboxylase (EC 4.1.1.33). Genes: Mvd (LOCOCH_R12209, A0A7L1RTW0)
  (R)-5-diphosphomevalonate + ATP = isopentenyl diphosphate + ADP + CO2 + phosphate [RHEA:23732]
Member: 7-dehydrocholesterol reductase (EC 1.3.1.21). Genes: Dhcr7 (LOCOCH_R08763, A0A7L1RZH4)
  cholesterol + NADP(+) = 7-dehydrocholesterol + NADPH + H(+) [RHEA:23984]
  7-dehydrodesmosterol + NADPH + H(+) = desmosterol + NADP(+) [RHEA:46740]
